Pathway: Fatty acid biosynthesis - Mus musculus (house mouse)
KEGG pathway mmu00061
Organism: Mus musculus (house mouse) (Eukaryotes > Animals > Mammals > Rodents)
Class: Metabolism > Lipid metabolism

Fatty acid biosynthesis, elongation (module M00083, complete in this genome):
Step 1: Acetyl-[acyl-carrier protein] + Malonyl-[acyl-carrier protein] => Acetoacetyl-[acp]. Acetyl-[acyl-carrier protein] + Malonyl-[acyl-carrier protein] <=> Acetoacetyl-[acp] + CO2 + Acyl-carrier protein (R04355, EC 2.3.1.179, 2.3.1.85). Catalysed by fatty acid synthase, animal type: Fasn (14104); 3-oxoacyl-[acyl-carrier-protein] synthase II: Oxsm (71147).
Step 2: Acetoacetyl-[acp] <=> (3R)-3-Hydroxybutanoyl-[acyl-carrier protein]. (3R)-3-Hydroxybutanoyl-[acyl-carrier protein] + NADP+ <=> Acetoacetyl-[acp] + NADPH + H+ (R04533, EC 2.3.1.85, 1.1.1.-). Catalysed by fatty acid synthase, animal type: Fasn; carbonyl reductase 4 / 3-oxoacyl-[acyl-carrier protein] reductase beta subunit: Cbr4 (234309).
Step 3: (3R)-3-Hydroxybutanoyl-[acyl-carrier protein] <=> But-2-enoyl-[acyl-carrier protein]. (3R)-3-Hydroxybutanoyl-[acyl-carrier protein] <=> But-2-enoyl-[acyl-carrier protein] + H2O (R04428, EC 2.3.1.85, 4.2.1.-). Catalysed by fatty acid synthase, animal type: Fasn; 3-hydroxyacyl-thioester dehydratase, animal type: Htd2 (109729085).
Step 4: But-2-enoyl-[acyl-carrier protein] <=> Butyryl-[acp]. Butyryl-[acp] + NADP+ <=> But-2-enoyl-[acyl-carrier protein] + NADPH + H+ (R04430, EC 2.3.1.85, 1.3.1.-). Catalysed by fatty acid synthase, animal type: Fasn; mitochondrial enoyl-[acyl-carrier protein] reductase / trans-2-enoyl-CoA reductase: Mecr (26922).
Step 5: Butyryl-[acp] + Malonyl-[acyl-carrier protein] => 3-Oxohexanoyl-[acp]. Butyryl-[acp] + Malonyl-[acyl-carrier protein] <=> 3-Oxohexanoyl-[acp] + CO2 + Acyl-carrier protein (R04952, EC 2.3.1.179, 2.3.1.85). Catalysed by fatty acid synthase, animal type: Fasn; 3-oxoacyl-[acyl-carrier-protein] synthase II: Oxsm.
Step 6: 3-Oxohexanoyl-[acp] <=> (3R)-3-Hydroxyhexanoyl-[acyl-carrier protein]. (3R)-3-Hydroxyhexanoyl-[acyl-carrier protein] + NADP+ <=> 3-Oxohexanoyl-[acp] + NADPH + H+ (R04953, EC 2.3.1.85, 1.1.1.-). Catalysed by fatty acid synthase, animal type: Fasn; carbonyl reductase 4 / 3-oxoacyl-[acyl-carrier protein] reductase beta subunit: Cbr4.
Step 7: (3R)-3-Hydroxyhexanoyl-[acyl-carrier protein] <=> trans-Hex-2-enoyl-[acp]. (3R)-3-Hydroxyhexanoyl-[acyl-carrier protein] <=> trans-Hex-2-enoyl-[acp] + H2O (R04954, EC 2.3.1.85, 4.2.1.-). Catalysed by fatty acid synthase, animal type: Fasn; 3-hydroxyacyl-thioester dehydratase, animal type: Htd2.
Step 8: trans-Hex-2-enoyl-[acp] <=> Hexanoyl-[acp]. Hexanoyl-[acp] + NADP+ <=> trans-Hex-2-enoyl-[acp] + NADPH + H+ (R04956, EC 2.3.1.85, 1.3.1.-). Catalysed by fatty acid synthase, animal type: Fasn; mitochondrial enoyl-[acyl-carrier protein] reductase / trans-2-enoyl-CoA reductase: Mecr.
Step 9: Hexanoyl-[acp] + Malonyl-[acyl-carrier protein] => 3-Oxooctanoyl-[acp]. Hexanoyl-[acp] + Malonyl-[acyl-carrier protein] <=> 3-Oxooctanoyl-[acp] + CO2 + Acyl-carrier protein (R04957, EC 2.3.1.179, 2.3.1.85). Catalysed by fatty acid synthase, animal type: Fasn; 3-oxoacyl-[acyl-carrier-protein] synthase II: Oxsm.
Step 10: 3-Oxooctanoyl-[acp] <=> (3R)-3-Hydroxyoctanoyl-[acyl-carrier protein]. (3R)-3-Hydroxyoctanoyl-[acyl-carrier protein] + NADP+ <=> 3-Oxooctanoyl-[acp] + NADPH + H+ (R04536, EC 2.3.1.85, 1.1.1.-). Catalysed by fatty acid synthase, animal type: Fasn; carbonyl reductase 4 / 3-oxoacyl-[acyl-carrier protein] reductase beta subunit: Cbr4.
Step 11: (3R)-3-Hydroxyoctanoyl-[acyl-carrier protein] <=> trans-Oct-2-enoyl-[acp]. (3R)-3-Hydroxyoctanoyl-[acyl-carrier protein] <=> trans-Oct-2-enoyl-[acp] + H2O (R04537, EC 2.3.1.85, 4.2.1.-). Catalysed by fatty acid synthase, animal type: Fasn; 3-hydroxyacyl-thioester dehydratase, animal type: Htd2.
Step 12: trans-Oct-2-enoyl-[acp] <=> Octanoyl-[acp]. Octanoyl-[acp] + NADP+ <=> trans-Oct-2-enoyl-[acp] + NADPH + H+ (R04959, EC 2.3.1.85, 1.3.1.-). Catalysed by fatty acid synthase, animal type: Fasn; mitochondrial enoyl-[acyl-carrier protein] reductase / trans-2-enoyl-CoA reductase: Mecr.
Step 13: Octanoyl-[acp] + Malonyl-[acyl-carrier protein] => 3-Oxodecanoyl-[acp]. Octanoyl-[acp] + Malonyl-[acyl-carrier protein] <=> 3-Oxodecanoyl-[acp] + CO2 + Acyl-carrier protein (R04960, EC 2.3.1.179, 2.3.1.85). Catalysed by fatty acid synthase, animal type: Fasn; 3-oxoacyl-[acyl-carrier-protein] synthase II: Oxsm.
Step 14: 3-Oxodecanoyl-[acp] <=> (3R)-3-Hydroxydecanoyl-[acyl-carrier protein]. (3R)-3-Hydroxydecanoyl-[acyl-carrier protein] + NADP+ <=> 3-Oxodecanoyl-[acp] + NADPH (R04534, EC 2.3.1.85, 1.1.1.-). Catalysed by fatty acid synthase, animal type: Fasn; carbonyl reductase 4 / 3-oxoacyl-[acyl-carrier protein] reductase beta subunit: Cbr4.
Step 15: (3R)-3-Hydroxydecanoyl-[acyl-carrier protein] <=> trans-Dec-2-enoyl-[acp]. (3R)-3-Hydroxydecanoyl-[acyl-carrier protein] <=> trans-Dec-2-enoyl-[acp] + H2O (R04535, EC 2.3.1.85, 4.2.1.-). Catalysed by fatty acid synthase, animal type: Fasn; 3-hydroxyacyl-thioester dehydratase, animal type: Htd2.
Step 16: trans-Dec-2-enoyl-[acp] <=> Decanoyl-[acp]. Decanoyl-[acp] + NADP+ <=> trans-Dec-2-enoyl-[acp] + NADPH + H+ (R04962, EC 2.3.1.85, 1.3.1.-). Catalysed by fatty acid synthase, animal type: Fasn; mitochondrial enoyl-[acyl-carrier protein] reductase / trans-2-enoyl-CoA reductase: Mecr.
Step 17: Decanoyl-[acp] + Malonyl-[acyl-carrier protein] => 3-Oxododecanoyl-[acp]. Decanoyl-[acp] + Malonyl-[acyl-carrier protein] <=> 3-Oxododecanoyl-[acp] + CO2 + Acyl-carrier protein (R04963, EC 2.3.1.179, 2.3.1.85). Catalysed by fatty acid synthase, animal type: Fasn; 3-oxoacyl-[acyl-carrier-protein] synthase II: Oxsm.
Step 18: 3-Oxododecanoyl-[acp] <=> (3R)-3-Hydroxydodecanoyl-[acyl-carrier protein]. (3R)-3-Hydroxydodecanoyl-[acyl-carrier protein] + NADP+ <=> 3-Oxododecanoyl-[acp] + NADPH + H+ (R04964, EC 2.3.1.85, 1.1.1.-). Catalysed by fatty acid synthase, animal type: Fasn; carbonyl reductase 4 / 3-oxoacyl-[acyl-carrier protein] reductase beta subunit: Cbr4.
Step 19: (3R)-3-Hydroxydodecanoyl-[acyl-carrier protein] <=> trans-Dodec-2-enoyl-[acp]. (3R)-3-Hydroxydodecanoyl-[acyl-carrier protein] <=> trans-Dodec-2-enoyl-[acp] + H2O (R04965, EC 2.3.1.85, 4.2.1.-). Catalysed by fatty acid synthase, animal type: Fasn; 3-hydroxyacyl-thioester dehydratase, animal type: Htd2.
Step 20: trans-Dodec-2-enoyl-[acp] <=> Dodecanoyl-[acyl-carrier protein]. Dodecanoyl-[acyl-carrier protein] + NADP+ <=> trans-Dodec-2-enoyl-[acp] + NADPH + H+ (R04725, EC 2.3.1.85, 1.3.1.-). Catalysed by fatty acid synthase, animal type: Fasn; mitochondrial enoyl-[acyl-carrier protein] reductase / trans-2-enoyl-CoA reductase: Mecr.
Step 21: Dodecanoyl-[acyl-carrier protein] + Malonyl-[acyl-carrier protein] => 3-Oxotetradecanoyl-[acp]. Dodecanoyl-[acyl-carrier protein] + Malonyl-[acyl-carrier protein] <=> 3-Oxotetradecanoyl-[acp] + CO2 + Acyl-carrier protein (R04726, EC 2.3.1.179, 2.3.1.85). Catalysed by fatty acid synthase, animal type: Fasn; 3-oxoacyl-[acyl-carrier-protein] synthase II: Oxsm.
Step 22: 3-Oxotetradecanoyl-[acp] <=> (3R)-3-Hydroxytetradecanoyl-[acyl-carrier protein]. (3R)-3-Hydroxytetradecanoyl-[acyl-carrier protein] + NADP+ <=> 3-Oxotetradecanoyl-[acp] + NADPH + H+ (R04566, EC 2.3.1.85, 1.1.1.-). Catalysed by fatty acid synthase, animal type: Fasn; carbonyl reductase 4 / 3-oxoacyl-[acyl-carrier protein] reductase beta subunit: Cbr4.
Step 23: (3R)-3-Hydroxytetradecanoyl-[acyl-carrier protein] <=> trans-Tetradec-2-enoyl-[acp]. (3R)-3-Hydroxytetradecanoyl-[acyl-carrier protein] <=> trans-Tetradec-2-enoyl-[acp] + H2O (R04568, EC 2.3.1.85, 4.2.1.-). Catalysed by fatty acid synthase, animal type: Fasn; 3-hydroxyacyl-thioester dehydratase, animal type: Htd2.
Step 24: trans-Tetradec-2-enoyl-[acp] <=> Tetradecanoyl-[acp]. Tetradecanoyl-[acp] + NADP+ <=> trans-Tetradec-2-enoyl-[acp] + NADPH + H+ (R04967, EC 2.3.1.85, 1.3.1.-). Catalysed by fatty acid synthase, animal type: Fasn; mitochondrial enoyl-[acyl-carrier protein] reductase / trans-2-enoyl-CoA reductase: Mecr.
Step 25: Tetradecanoyl-[acp] + Malonyl-[acyl-carrier protein] => 3-Oxohexadecanoyl-[acp]. Tetradecanoyl-[acp] + Malonyl-[acyl-carrier protein] <=> 3-Oxohexadecanoyl-[acp] + CO2 + Acyl-carrier protein (R04968, EC 2.3.1.179, 2.3.1.85). Catalysed by fatty acid synthase, animal type: Fasn; 3-oxoacyl-[acyl-carrier-protein] synthase II: Oxsm.
Step 26: 3-Oxohexadecanoyl-[acp] <=> (3R)-3-Hydroxypalmitoyl-[acyl-carrier protein]. (3R)-3-Hydroxypalmitoyl-[acyl-carrier protein] + NADP+ <=> 3-Oxohexadecanoyl-[acp] + NADPH + H+ (R04543, EC 2.3.1.85, 1.1.1.-). Catalysed by fatty acid synthase, animal type: Fasn; carbonyl reductase 4 / 3-oxoacyl-[acyl-carrier protein] reductase beta subunit: Cbr4.
Step 27: (3R)-3-Hydroxypalmitoyl-[acyl-carrier protein] <=> trans-Hexadec-2-enoyl-[acp]. (3R)-3-Hydroxypalmitoyl-[acyl-carrier protein] <=> trans-Hexadec-2-enoyl-[acp] + H2O (R04544, EC 2.3.1.85, 4.2.1.-). Catalysed by fatty acid synthase, animal type: Fasn; 3-hydroxyacyl-thioester dehydratase, animal type: Htd2.
Step 28: trans-Hexadec-2-enoyl-[acp] <=> Hexadecanoyl-[acp]. Hexadecanoyl-[acp] + NADP+ <=> trans-Hexadec-2-enoyl-[acp] + NADPH + H+ (R04970, EC 2.3.1.85, 1.3.1.-). Catalysed by fatty acid synthase, animal type: Fasn; mitochondrial enoyl-[acyl-carrier protein] reductase / trans-2-enoyl-CoA reductase: Mecr.

Fatty acid biosynthesis, initiation (module M00082, complete in this genome):
Step 1: Acetyl-CoA <=> Malonyl-CoA. ATP + Acetyl-CoA + HCO3- <=> ADP + Orthophosphate + Malonyl-CoA (R00742, EC 6.4.1.2). Catalysed by acetyl-CoA carboxylase / biotin carboxylase 2: Acacb (100705); acetyl-CoA carboxylase / biotin carboxylase 1: Acaca (107476).
Step 2: Malonyl-CoA => Malonyl-[acyl-carrier protein]. Malonyl-CoA + Acyl-carrier protein <=> CoA + Malonyl-[acyl-carrier protein] (R01626, EC 2.3.1.39, 2.3.1.85). Catalysed by [acyl-carrier-protein] S-malonyltransferase: Mcat (223722); fatty acid synthase, animal type: Fasn.
Step 3: From the substrate of step 1: Acetyl-CoA => Acetyl-[acyl-carrier protein]. Acetyl-CoA + Acyl-carrier protein <=> CoA + Acetyl-[acyl-carrier protein] (R01624, EC 2.3.1.85). Catalysed by fatty acid synthase, animal type: Fasn.
Step 4: Acetyl-[acyl-carrier protein] + Malonyl-[acyl-carrier protein] => Acetoacetyl-[acp]. Reaction R04355 (Fasn, Oxsm), as in step 1 of module M00083.

Further reactions:
* Hexadecanoic acid => Palmitoyl-CoA. ATP + Hexadecanoic acid + CoA <=> AMP + Palmitoyl-CoA + Diphosphate (R01280, EC 6.2.1.3). Catalysed by long-chain-fatty-acid---CoA ligase: Acsl1 (14081), Acsl6 (216739), Acsl5 (433256), Acsl4 (50790), Acsl3 (74205); long-chain-fatty-acid---CoA ligase: Acsbg2 (328845), Acsbg3 (78625), Acsbg1 (94180).
* Acyl-[acyl-carrier protein] + Malonyl-[acyl-carrier protein] => 3-Oxoacyl-[acyl-carrier protein]. Acyl-[acyl-carrier protein] + Malonyl-[acyl-carrier protein] <=> 3-Oxoacyl-[acyl-carrier protein] + CO2 + Acyl-carrier protein (R02768, EC 2.3.1.179). Catalysed by 3-oxoacyl-[acyl-carrier-protein] synthase II: Oxsm.
* 3-Oxoacyl-[acyl-carrier protein] <=> (3R)-3-Hydroxyacyl-[acyl-carrier protein]. (3R)-3-Hydroxyacyl-[acyl-carrier protein] + NADP+ <=> 3-Oxoacyl-[acyl-carrier protein] + NADPH + H+ (R02767, EC 1.1.1.-). Catalysed by carbonyl reductase 4 / 3-oxoacyl-[acyl-carrier protein] reductase beta subunit: Cbr4.
* (3R)-3-Hydroxyacyl-[acyl-carrier protein] <=> trans-2,3-Dehydroacyl-[acyl-carrier protein]. (3R)-3-Hydroxyacyl-[acyl-carrier protein] <=> trans-2,3-Dehydroacyl-[acyl-carrier protein] + H2O (R10208, EC 4.2.1.-). Catalysed by 3-hydroxyacyl-thioester dehydratase, animal type: Htd2.
* trans-2,3-Dehydroacyl-[acyl-carrier protein] <=> Acyl-[acyl-carrier protein]. Acyl-[acyl-carrier protein] + NADP+ <=> trans-2,3-Dehydroacyl-[acyl-carrier protein] + NADPH + H+ (R01404, EC 1.3.1.-). Catalysed by fatty acid synthase, animal type: Fasn; mitochondrial enoyl-[acyl-carrier protein] reductase / trans-2-enoyl-CoA reductase: Mecr.
* Hexadecanoyl-[acp] + Malonyl-[acyl-carrier protein] => 3-Oxostearoyl-[acp]. Hexadecanoyl-[acp] + Malonyl-[acyl-carrier protein] <=> 3-Oxostearoyl-[acp] + Acyl-carrier protein + CO2 (R07762, EC 2.3.1.179). Catalysed by 3-oxoacyl-[acyl-carrier-protein] synthase II: Oxsm.
* Octanoyl-[acp] => Octanoic acid. Octanoyl-[acp] + H2O <=> Acyl-carrier protein + Octanoic acid (R08157, EC 3.1.2.21). Catalysed by medium-chain acyl-[acyl-carrier-protein] hydrolase: Olah (99035).
* Decanoyl-[acp] => Decanoic acid. Decanoyl-[acp] + H2O <=> Acyl-carrier protein + Decanoic acid (R08158, EC 3.1.2.21). Catalysed by medium-chain acyl-[acyl-carrier-protein] hydrolase: Olah.
* Dodecanoyl-[acyl-carrier protein] => Dodecanoic acid. Dodecanoyl-[acyl-carrier protein] + H2O <=> Acyl-carrier protein + Dodecanoic acid (R04014, EC 3.1.2.21). Catalysed by medium-chain acyl-[acyl-carrier-protein] hydrolase: Olah.
* Tetradecanoyl-[acp] => Tetradecanoic acid. Tetradecanoyl-[acp] + H2O <=> Acyl-carrier protein + Tetradecanoic acid (R08159, EC 3.1.2.14). Catalysed by fatty acid synthase, animal type: Fasn.
* Hexadecanoyl-[acp] => Hexadecanoic acid. Hexadecanoyl-[acp] + H2O <=> Acyl-carrier protein + Hexadecanoic acid (R01706, EC 2.3.1.85). Catalysed by fatty acid synthase, animal type: Fasn.
* Malonyl-CoA + Acetyl-CoA => Long-chain fatty acid. Acetyl-CoA + n Malonyl-CoA + 2n NADPH + 2n H+ <=> Long-chain fatty acid + n CO2 + 2n NADP+ + (n+1) CoA + n H2O (R05188, EC 2.3.1.85). Catalysed by fatty acid synthase, animal type: Fasn.
* Long-chain fatty acid => Long-chain acyl-CoA. ATP + Long-chain fatty acid + CoA <=> AMP + Diphosphate + Long-chain acyl-CoA (R00390, EC 6.2.1.3). Catalysed by long-chain-fatty-acid---CoA ligase: Acsl1, Acsl6, Acsl5, Acsl4, Acsl3; long-chain-fatty-acid---CoA ligase: Acsbg2, Acsbg3, Acsbg1.
* Malonate => Malonyl-CoA. ATP + Malonate + CoA <=> AMP + Diphosphate + Malonyl-CoA (R12300, EC 6.2.1.76, 6.2.1.-). Catalysed by malonyl-CoA/methylmalonyl-CoA synthetase: Acsf3 (257633).
* Long-chain acyl-[acyl-carrier protein] => Long-chain fatty acid. Long-chain acyl-[acyl-carrier protein] + H2O <=> Acyl-carrier protein + Long-chain fatty acid (R12329, EC 3.1.2.21). Catalysed by medium-chain acyl-[acyl-carrier-protein] hydrolase: Olah.

Other genes on the map:
* Hsd17b8 (14979): (3R)-3-hydroxyacyl-CoA dehydrogenase [K13370; EC 1.1.1.62, 1.1.1.239]

Compounds on the reference map, across all species:
Acetyl-CoA; Malonyl-CoA; Palmitoyl-CoA; Acyl-[acyl-carrier protein]; Acyl-carrier protein; Hexadecanoic acid; Malonate; Long-chain fatty acid; 3-Oxoacyl-[acyl-carrier protein]; trans-2,3-Dehydroacyl-[acyl-carrier protein]; (9Z)-Octadecenoic acid; Oleoyl-[acyl-carrier protein]; Malonyl-[acyl-carrier protein]; (3R)-3-Hydroxyacyl-[acyl-carrier protein]; Octadecanoic acid; Decanoic acid; Dodecanoic acid; Long-chain acyl-CoA; Acetyl-[acyl-carrier protein]; Octadecanoyl-[acyl-carrier protein]; cis-Dec-3-enoyl-[acp]; But-2-enoyl-[acyl-carrier protein]; (3R)-3-Hydroxybutanoyl-[acyl-carrier protein]; (3R)-3-Hydroxydecanoyl-[acyl-carrier protein]; (3R)-3-Hydroxyoctanoyl-[acyl-carrier protein]; (3R)-3-Hydroxypalmitoyl-[acyl-carrier protein]; (3R)-3-Hydroxytetradecanoyl-[acyl-carrier protein]; Dodecanoyl-[acyl-carrier protein]; Acetoacetyl-[acp]; Butyryl-[acp]; 3-Oxohexanoyl-[acp]; (3R)-3-Hydroxyhexanoyl-[acyl-carrier protein]; trans-Hex-2-enoyl-[acp]; Hexanoyl-[acp]; 3-Oxooctanoyl-[acp]; trans-Oct-2-enoyl-[acp]; Octanoyl-[acp]; 3-Oxodecanoyl-[acp]; trans-Dec-2-enoyl-[acp]; Decanoyl-[acp]; 3-Oxododecanoyl-[acp]; (3R)-3-Hydroxydodecanoyl-[acyl-carrier protein]; trans-Dodec-2-enoyl-[acp]; 3-Oxotetradecanoyl-[acp]; trans-Tetradec-2-enoyl-[acp]; Tetradecanoyl-[acp]; 3-Oxohexadecanoyl-[acp]; trans-Hexadec-2-enoyl-[acp]; Hexadecanoyl-[acp]; Octanoic acid; Tetradecanoic acid; (9Z)-Hexadecenoic acid; 3-Oxostearoyl-[acp]; (3R)-3-Hydroxyoctadecanoyl-[acyl-carrier protein]; (2E)-Octadecenoyl-[acp]; Hexadecenoyl-[acyl-carrier protein]; Long-chain acyl-[acyl-carrier protein]; n-7 Unsaturated acyl-[acyl-carrier protein]

Modules complete in this genome:
* beta-Oxidation, acyl-CoA synthesis (M00086)
* Fatty acid biosynthesis, initiation (M00082)
* Fatty acid biosynthesis, elongation (M00083)
* Fatty acid biosynthesis in mitochondria, animals (M00873)

Related pathways:
* Citrate cycle (TCA cycle); Fatty acid elongation; Fatty acid degradation; beta-Alanine metabolism; Glycerolipid metabolism; Glycerophospholipid metabolism; Pyruvate metabolism; Lipoic acid metabolism

References:
* Salas JJ and Ohlrogge JB. Characterization of substrate specificity of plant FatA and FatB acyl-ACP thioesterases. Arch Biochem Biophys 403:25-34 (2002) doi:10.1016/S0003-9861(02)00017-6
* Zhang YM et al. The application of computational methods to explore the diversity and structure of bacterial fatty acid synthase. J Lipid Res 44:1-10 (2003) doi:10.1194/jlr.R200016-JLR200
* Voelker T and Kinney AJ. VARIATIONS IN THE BIOSYNTHESIS OF SEED-STORAGE LIPIDS. Annu Rev Plant Physiol Plant Mol Biol 52:335-361 (2001) doi:10.1146/annurev.arplant.52.1.335
* Barker GC et al. Novel insights into seed fatty acid synthesis and modification pathways from genetic diversity and quantitative trait Loci analysis of the Brassica C genome. Plant Physiol 144:1827-42 (2007) doi:10.1104/pp.107.096172
* Bowman CE and Wolfgang MJ. Role of the malonyl-CoA synthetase ACSF3 in mitochondrial metabolism. Adv Biol Regul 71:34-40 (2019) doi:10.1016/j.jbior.2018.09.002
* Venkatesan R et al. Insights into mitochondrial fatty acid synthesis from the structure of heterotetrameric 3-ketoacyl-ACP reductase/3R-hydroxyacyl-CoA dehydrogenase. Nat Commun 5:4805 (2014) doi:10.1038/ncomms5805
* Hiltunen JK et al. Mitochondrial fatty acid synthesis--an adopted set of enzymes making a pathway of major importance for the cellular metabolism. Prog Lipid Res 49:27-45 (2010) doi:10.1016/j.plipres.2009.08.001
* Kastaniotis AJ et al. Mitochondrial fatty acid synthesis, fatty acids and mitochondrial physiology. Biochim Biophys Acta Mol Cell Biol Lipids 1862:39-48 (2017) doi:10.1016/j.bbalip.2016.08.011
